A KEGG organism pathway
Organism: Eutrema salsugineum (saltwater cress) (Eukaryotes > Plants > Eudicots > Mustard family)
Projected from a reference pathway through KEGG orthologs, so not all of it need apply to this organism.

[Genes]
EUTSA_v10016127mg: hypothetical protein [K05643]
EUTSA_v10024541mg: hypothetical protein [K05657]
EUTSA_v10001285mg: hypothetical protein [K05658; EC 7.6.2.2]
EUTSA_v10003528mg: hypothetical protein [K05658; EC 7.6.2.2]
EUTSA_v10003530mg: hypothetical protein [K05658; EC 7.6.2.2]
EUTSA_v10003534mg: hypothetical protein [K05658; EC 7.6.2.2]
EUTSA_v10005750mg: hypothetical protein [K05658; EC 7.6.2.2]
EUTSA_v10006577mg: hypothetical protein [K05658; EC 7.6.2.2]
EUTSA_v10006582mg: hypothetical protein [K05658; EC 7.6.2.2]
EUTSA_v10006583mg: hypothetical protein [K05658; EC 7.6.2.2]
EUTSA_v10009914mg: hypothetical protein [K05658; EC 7.6.2.2]
EUTSA_v10010064mg: hypothetical protein [K05658; EC 7.6.2.2]
EUTSA_v10011187mg: hypothetical protein [K05658; EC 7.6.2.2]
EUTSA_v10016145mg: hypothetical protein [K05658; EC 7.6.2.2]
EUTSA_v10016150mg: hypothetical protein [K05658; EC 7.6.2.2]
EUTSA_v10024237mg: hypothetical protein [K05658; EC 7.6.2.2]
EUTSA_v10024238mg: hypothetical protein [K05658; EC 7.6.2.2]
EUTSA_v10024241mg: hypothetical protein [K05658; EC 7.6.2.2]
EUTSA_v10012795mg: hypothetical protein [K05662]
EUTSA_v10027580mg: hypothetical protein [K05662]
EUTSA_v10024220mg: hypothetical protein [K05674]
EUTSA_v10024225mg: hypothetical protein [K25819; EC 7.6.2.4]
EUTSA_v10000791mg: hypothetical protein [K05681]
EUTSA_v10003766mg: hypothetical protein [K05681]
EUTSA_v10006960mg: hypothetical protein [K05681]
EUTSA_v10007027mg: hypothetical protein [K05681]
EUTSA_v10010138mg: hypothetical protein [K05681]
EUTSA_v10010146mg: hypothetical protein [K05681]
EUTSA_v10010147mg: hypothetical protein [K05681]
EUTSA_v10010159mg: hypothetical protein [K05681]
EUTSA_v10010176mg: hypothetical protein [K05681]
EUTSA_v10010975mg: hypothetical protein [K05681]
EUTSA_v10011278mg: hypothetical protein [K05681]
EUTSA_v10011282mg: hypothetical protein [K05681]
EUTSA_v10011974mg: hypothetical protein [K05681]
EUTSA_v10012760mg: hypothetical protein [K05681]
EUTSA_v10012786mg: hypothetical protein [K05681]
EUTSA_v10012962mg: hypothetical protein [K05681]
EUTSA_v10013050mg: hypothetical protein [K05681]
EUTSA_v10016295mg: hypothetical protein [K05681]
EUTSA_v10016300mg: hypothetical protein [K05681]
EUTSA_v10020189mg: hypothetical protein [K05681]
EUTSA_v10020198mg: hypothetical protein [K05681]
EUTSA_v10022588mg: hypothetical protein [K05681]
EUTSA_v10024656mg: hypothetical protein [K05681]
EUTSA_v10026876mg: hypothetical protein [K05681]
EUTSA_v10001880mg: hypothetical protein [K08711]
EUTSA_v10005611mg: hypothetical protein [K08711]
EUTSA_v10006563mg: hypothetical protein [K08711]
EUTSA_v10006564mg: hypothetical protein [K08711]
EUTSA_v10010063mg: hypothetical protein [K08711]
EUTSA_v10016140mg: hypothetical protein [K08711]
EUTSA_v10016141mg: hypothetical protein [K08711]
EUTSA_v10016143mg: hypothetical protein [K08711]
EUTSA_v10016144mg: hypothetical protein [K08711]
EUTSA_v10019897mg: hypothetical protein [K08711]
EUTSA_v10024221mg: hypothetical protein [K08711]
EUTSA_v10024460mg: hypothetical protein [K08711]

The pathway described above: ABC transporters - Eutrema salsugineum (saltwater cress)
KEGG pathway eus02010
Class: Environmental Information Processing > Membrane transport

The ATP-binding cassette (ABC) transporters form one of the largest known protein families, and are widespread in bacteria, archaea, and eukaryotes. They couple ATP hydrolysis to active transport of a wide variety of substrates such as ions, sugars, lipids, sterols, peptides, proteins, and drugs. The structure of a prokaryotic ABC transporter usually consists of three components; typically two integral membrane proteins each having six transmembrane segments, two peripheral proteins that bind and hydrolyze ATP, and a periplasmic (or lipoprotein) substrate-binding protein. Many of the genes for the three components form operons as in fact observed in many bacterial and archaeal genomes. On the other hand, in a typical eukaryotic ABC transporter, the membrane spanning protein and the ATP-binding protein are fused, forming a multi-domain protein with the membrane-spanning domain (MSD) and the nucleotide-binding domain (NBD).
